Acetyl-CoA biosynthesis in Peptoniphilus lacrimalis 315-B

Class: Metabolic intermediate biosynthesis. Proteins placed by automatic annotation (unreviewed entries).

Sub-pathway: acetyl-CoA from acetate
Step 1 of 2: acetate kinase (EC 2.7.2.1). Genes: ackA (HMPREF0628_0711, D1VSC8)
  acetate + ATP = acetyl phosphate + ADP [RHEA:11352]
